Triacylglycerol biosynthesis in Plasmodiophora brassicae

Class: Glycerolipid metabolism. Proteins placed by automatic annotation (unreviewed entries).

Member: diacylglycerol O-acyltransferase (EC 2.3.1.20); long-chain-alcohol O-fatty-acyltransferase (EC 2.3.1.75). Genes: PBRA_005451 (A0A0G4INV8), PBRA_008334 (A0A0G4J0H4), PBRA_008873 (A0A0G4J4K3)
  an acyl-CoA + a 1,2-diacyl-sn-glycerol = a triacyl-sn-glycerol + CoA [RHEA:10868]
  a long chain fatty alcohol + a fatty acyl-CoA = a long-chain alcohol wax ester + CoA [RHEA:38443]
